Penicillin and cephalosporin biosynthesis - Microcystis viridis
KEGG pathway mvz00311
Organism: Microcystis viridis (Prokaryotes > Bacteria > Cyanobacteriota > Microcystis)
Projected from a reference pathway through KEGG orthologs, so not all of it need apply to this organism.
Class: Metabolism > Biosynthesis of other secondary metabolites

[Reactions]
Isopenicillin N <=> Penicillin N (R04147, EC 5.1.1.17). Catalysed by isopenicillin-N epimerase: myaer102_25690.
Penicillin => Penicilloic acid. Penicillin + H2O <=> Penicilloic acid (R06363, EC 3.5.2.6). Catalysed by beta-lactamase class A: myaer102_51890.
